Organism: Schistosoma mansoni. Proteins placed by automatic annotation (unreviewed entries).

Sub-pathway: pyridoxal 5'-phosphate from pyridoxal
Step 1 of 1: pyridoxal kinase (EC 2.7.1.35). Genes: G4LYD4
  pyridoxal + ATP = pyridoxal 5'-phosphate + ADP + H(+) [RHEA:10224]
  pyridoxamine + ATP = pyridoxamine 5'-phosphate + ADP + H(+) [RHEA:25104]
  pyridoxine + ATP = pyridoxine 5'-phosphate + ADP + H(+) [RHEA:25108]
Step 1 of 1: pyridoxal kinase (EC 2.7.1.35). Genes: PK1 (A0A7S9VN83)
  pyridoxal + ATP = pyridoxal 5'-phosphate + ADP + H(+) [RHEA:10224]
  pyridoxine + ATP = pyridoxine 5'-phosphate + ADP + H(+) [RHEA:25108]
  pyridoxamine + ATP = pyridoxamine 5'-phosphate + ADP + H(+) [RHEA:25104]

Not placed at a step:
Other members. Genes: G4M1K6, PK (A0A7S9YXS8), PNPO (A0A7S9YY69)

Pathway: pyridoxal 5'-phosphate salvage (cofactor metabolism) in Schistosoma mansoni.
